Pyrimidine salvage in Candidatus Rickettsiella viridis Ap-RA04

Genome GCF_003966755.1 (Gammaproteobacteria); 5 of 11 orthologous groups present.

- Cdd, Cytidine deaminase (COG0295; EC 3.5.4.5): DMP02_RS02295 (WP_126322481.1, 132 aa)
  (1) cytidine + H2O + H(+) = uridine + NH4(+). (2) 2'-deoxycytidine + H2O + H(+) = 2'-deoxyuridine + NH4(+)
- Udk, Uridine kinase (COG0572; EC 2.7.1.48): DMP02_RS02160 (WP_126322458.1, 212 aa)
  (1) uridine + ATP = UMP + ADP + H(+). (2) cytidine + ATP = CMP + ADP + H(+)
- NrdB, Ribonucleotide reductase beta subunit (COG0208; EC 1.17.4.1): DMP02_RS01885 (WP_126322406.1, 363 aa)
  a 2'-deoxyribonucleoside 5'-diphosphate + [thioredoxin]-disulfide + H2O = a ribonucleoside 5'-diphosphate + [thioredoxin]-dithiol
- NrdA, Ribonucleotide reductase alpha subunit (COG0209; EC 1.17.4.1): DMP02_RS01890 (WP_232019590.1, 963 aa)
  a 2'-deoxyribonucleoside 5'-diphosphate + [thioredoxin]-disulfide + H2O = a ribonucleoside 5'-diphosphate + [thioredoxin]-dithiol
- Tdk, Thymidine kinase (COG1435; EC 2.7.1.21): DMP02_RS06965 (WP_126323415.1, 202 aa)
  thymidine + ATP = dTMP + ADP + H(+)
Not found in this genome: SsnA (COG0402), Upp (COG0035), PyrR (COG2065), DeoA (COG0213), Udp (COG2820), URH1 (COG1957)
